One subsystem of AGORA2 Bifidobacterium adolescentis ERR1203960, a genome-scale metabolic model of Bifidobacterium adolescentis ERR1203960, version 2.01: 3 reactions and 3 genes.

1. L-arabinose isomerase, EC 5.3.1.4
   L-arabinose <=> L-Ribulose  (cytosol)
   Genes: ERR1203960.contigs.RAST.CDS.366

2. L-ribulose-phosphate 4-epimerase, EC 5.1.3.4
   L-Ribulose 5-phosphate <=> D-xylulose 5-phosphate(2-)  (cytosol)
   Genes: ERR1203960.contigs.RAST.CDS.365

3. xylose isomerase, EC 5.3.1.5
   aldehydo-D-xylose <=> D-xylulose  (cytosol)
   Genes: ERR1203960.contigs.RAST.CDS.516

Genes: ERR1203960.contigs.RAST.CDS.366, ERR1203960.contigs.RAST.CDS.365, ERR1203960.contigs.RAST.CDS.516

Subsystem: Pentose and glucuronate interconversions